One subsystem of EMBL GEMs Lunatimonas lonarensis AK24, a genome-scale metabolic model of Lunatimonas lonarensis AK24: 5 reactions and 4 genes.
The model file names no subsystems; reactions are grouped by the subsystem or pathway that their identifiers have in BiGG, VMH, KEGG or MetaCyc, so a group may be only a fragment of its pathway.

1. Acetate kinase, EC 2.7.2.15
   Acetate + ATP <-> Acetyl phosphate + ADP  (cytosol)
   Genes: WP_010856175.1

2. Phosphotransacetylase, EC 2.3.1.8
   Acetyl-CoA + Phosphate <-> Acetyl phosphate + CoA  (cytosol)
   Genes: WP_010856176.1

3. Acetyl-CoA synthetase, EC 6.2.1.1
   Acetate + ATP + CoA -> Acetyl-CoA + AMP + Diphosphate  (cytosol)
   Genes: WP_010856808.1

4. Alcohol dehydrogenase (ethanol), EC 1.1.1.71
   Ethanol + NAD+ <-> Acetaldehyde + H+ + NADH  (cytosol)
   Genes: WP_010854935.1

5. D-Lactaldehyde NAD+ oxidoreductase (glutathione-formylating)
   Reduced glutathione + D-Lactaldehyde + NAD+ <-> H+ + (R)-S-Lactoylglutathione + NADH  (cytosol)

Subsystem: Pyruvate metabolism